Organism: Setaria italica
Source: MapMan bin assignment (PLAZA 5.0)

Genes assigned to this bin (2):
- Seita.5G139400
- Seita.5G423600

MapMan bin: RNA processing > pre-mRNA splicing > U2-type-intron-specific major spliceosome > U1 small nuclear ribonucleoprotein particle (snRNP) > pre-mRNA splicing regulator (DDX5)
Identifier: 16.2.1.1.4
Parent bin: RNA processing > pre-mRNA splicing > U2-type-intron-specific major spliceosome > U1 small nuclear ribonucleoprotein particle (snRNP)
